HOMOLOGY (hanpo-GEM): Valine, leucine and isoleucine degradation
Organism: Ogataea polymorpha
45 reactions and 17 genes.

- (2S)-2-isopropyl-3-oxosuccinate + H+ => 4-methyl-2-oxopentanoate + CO2 in the cytoplasm. 2-oxo-4-methyl-3-carboxypentanoate decarboxylation (EC 2.6.1.42), encoded by Hanpo2_15169. Included by getModelFromHomology
- 2-oxoglutarate + L-leucine <=> 4-methyl-2-oxopentanoate + L-glutamate in the cytoplasm. leucine transaminase (EC 2.6.1.42), encoded by Hanpo2_15169. Included by getModelFromHomology
- 2-oxoglutarate + L-isoleucine <=> (S)-3-methyl-2-oxopentanoate + L-glutamate in the cytoplasm. isoleucine transaminase (EC 2.6.1.42), encoded by Hanpo2_15169. Included by getModelFromHomology
- 2-oxoglutarate + L-valine <=> 3-methyl-2-oxobutanoate + L-glutamate in the cytoplasm. valine transaminase (EC 2.6.1.42), encoded by Hanpo2_15169. Included by getModelFromHomology
- (2S)-2-isopropyl-3-oxosuccinate + H+ => 4-methyl-2-oxopentanoate + CO2 in the mitochondrion. 2-oxo-4-methyl-3-carboxypentanoate decarboxylation (EC 2.6.1.42), encoded by Hanpo2_15169. Included by getModelFromHomology
- 2-oxoglutarate + L-leucine <=> 4-methyl-2-oxopentanoate + L-glutamate in the mitochondrion. leucine transaminase (EC 2.6.1.42), encoded by Hanpo2_15169. Included by getModelFromHomology
- 2-oxoglutarate + L-isoleucine <=> (S)-3-methyl-2-oxopentanoate + L-glutamate in the mitochondrion. isoleucine transaminase (EC 2.6.1.42), encoded by Hanpo2_15169. Included by getModelFromHomology
- 2-oxoglutarate + L-valine <=> 3-methyl-2-oxobutanoate + L-glutamate in the mitochondrion. valine transaminase, mitochondiral (EC 2.6.1.42), encoded by Hanpo2_15169. Included by getModelFromHomology
- 2-oxoglutarate + gamma-aminobutyrate => L-glutamate + succinic semialdehyde in the cytoplasm. 4-aminobutyrate transaminase (EC 2.6.1.19), encoded by Hanpo2_92900. Included by getModelFromHomology
- 3-oxooctadecanoyl-CoA + CoA => acetyl-CoA + palmitoyl-CoA in the peroxisome. acetyl-CoA C-acyltransferase (palmitoyl-CoA) (EC 2.3.1.16), encoded by Hanpo2_93183. Included by getModelFromHomology
- 3-oxohexacosanoyl-CoA + CoA => acetyl-CoA + tetracosanoyl-CoA in the peroxisome. acetyl-CoA C-acyltransferase (tetracosanoyl-CoA) (EC 2.3.1.16), encoded by Hanpo2_93183. Included by getModelFromHomology
- 3-oxopalmitoyl-CoA + CoA => acetyl-CoA + myristoyl-CoA in the peroxisome. acetyl-CoA C-acyltransferase (myristoyl-CoA) (EC 2.3.1.16), encoded by Hanpo2_93183. Included by getModelFromHomology
- 2 acetyl-CoA <=> acetoacetyl-CoA + CoA in the cytoplasm. acetyl-CoA C-acetyltransferase (EC 2.3.1.9), encoded by Hanpo2_16634. Included by getModelFromHomology
- acetoacetyl-CoA + acetyl-CoA + H2O => 3-hydroxy-3-methylglutaryl-CoA + CoA + H+ in the cytoplasm. hydroxymethylglutaryl CoA synthase (EC 2.3.3.10), encoded by Hanpo2_16399. Included by getModelFromHomology
- 3-oxotetradecanoyl-CoA + CoA => acetyl-CoA + lauroyl-CoA in the peroxisome. acetyl-CoA C-acyltransferase (lauroyl-CoA) (EC 2.3.1.16), encoded by Hanpo2_93183. Included by getModelFromHomology
- 3-oxodecanoyl-CoA + CoA => acetyl-CoA + octanoyl-CoA in the peroxisome. acetyl-CoA C-acyltransferase (octanoyl-CoA) (EC 2.3.1.16), encoded by Hanpo2_93183. Included by getModelFromHomology
- 3-oxolauroyl-CoA + CoA => acetyl-CoA + decanoyl-CoA in the peroxisome. acetyl-CoA C-acyltransferase (decanoyl-CoA) (EC 2.3.1.16), encoded by Hanpo2_93183. Included by getModelFromHomology
- acetaldehyde + H2O + NADP(+) => acetate + 2 H+ + NADPH in the cytoplasm. aldehyde dehydrogenase (acetaldehyde, NADP) (EC 1.2.1.4), encoded by Hanpo2_16764 or Hanpo2_50694 or Hanpo2_92047 or Hanpo2_92307 or Hanpo2_94101. Included by getModelFromHomology
- acetaldehyde + H2O + NAD => acetate + 2 H+ + NADH in the mitochondrion. aldehyde dehydrogenase (acetylaldehyde, NAD) (EC 1.2.1.5), encoded by Hanpo2_16764 or Hanpo2_50694 or Hanpo2_92047 or Hanpo2_92307 or Hanpo2_94101. Included by getModelFromHomology
- acetaldehyde + H2O + NADP(+) => acetate + 2 H+ + NADPH in the mitochondrion. aldehyde dehydrogenase (acetylaldehyde, NADP) (EC 1.2.1.5), encoded by Hanpo2_16764 or Hanpo2_50694 or Hanpo2_92047 or Hanpo2_92307 or Hanpo2_94101 or Hanpo2_16764 or Hanpo2_50694 or Hanpo2_92047 or Hanpo2_92307 or Hanpo2_94101. Included by getModelFromHomology
- H2O + indol-3-ylacetaldehyde + NAD => 2 H+ + indole-3-acetate + NADH in the mitochondrion. aldehyde dehydrogenase (indole-3-acetaldehyde, NAD) (EC 1.2.1.5), encoded by Hanpo2_16764 or Hanpo2_50694 or Hanpo2_92047 or Hanpo2_92307 or Hanpo2_94101. Included by getModelFromHomology
- H2O + indol-3-ylacetaldehyde + NADP(+) => 2 H+ + indole-3-acetate + NADPH in the cytoplasm. aldehyde dehydrogenase (indole-3-acetaldehyde, NADP) (EC 1.2.1.4), encoded by Hanpo2_16764 or Hanpo2_50694 or Hanpo2_92047 or Hanpo2_92307 or Hanpo2_94101. Included by getModelFromHomology
- H2O + indol-3-ylacetaldehyde + NADP(+) => 2 H+ + indole-3-acetate + NADPH in the mitochondrion. aldehyde dehydrogenase (indole-3-acetaldehyde, NADP) (EC 1.2.1.5), encoded by Hanpo2_16764 or Hanpo2_50694 or Hanpo2_92047 or Hanpo2_92307 or Hanpo2_94101 or Hanpo2_16764 or Hanpo2_50694 or Hanpo2_92047 or Hanpo2_92307 or Hanpo2_94101. Included by getModelFromHomology
- 4-aminobutanal + H2O + NAD => gamma-aminobutyrate + 2 H+ + NADH in the mitochondrion. Aminobutyraldehyde dehydrogenase (EC 1.2.1.5), encoded by Hanpo2_16764 or Hanpo2_50694 or Hanpo2_92047 or Hanpo2_92307 or Hanpo2_94101. Included by getModelFromHomology
- CoA + NAD + pyruvate => acetyl-CoA + CO2 + NADH in the mitochondrion. pyruvate dehydrogenase (EC 1.2.4.1, 1.8.1.4, 2.3.1.12), encoded by Hanpo2_15670 and Hanpo2_16822 and Hanpo2_91309 and Hanpo2_16409 and Hanpo2_15951. Included by getModelFromHomology
- 2 acetyl-CoA <=> acetoacetyl-CoA + CoA in the mitochondrion. acetyl-CoA C-acetyltransferase (EC 2.3.1.9), encoded by Hanpo2_16634. Included by getModelFromHomology
- acetoacetyl-CoA + acetyl-CoA + H2O => 3-hydroxy-3-methylglutaryl-CoA + CoA + H+ in the mitochondrion. hydroxymethylglutaryl CoA synthase (EC 2.3.3.10), encoded by Hanpo2_16399. Included by getModelFromHomology
- 2 acetyl-CoA => acetoacetyl-CoA + CoA in the mitochondrion. acetyl-CoA C-acetyltransferase (EC 2.3.1.9), no gene assigned. Included by getModelFromHomology Closed in the default model.
- CoA + acetoacetyl-CoA => 2 acetyl-CoA in the peroxisome. acetyl-CoA C-acyltransferase (acetyl-CoA) (EC 2.3.1.16), encoded by Hanpo2_93183. Included by getModelFromHomology
- CoA + 3-oxohexanoyl-CoA => acetyl-CoA + butanoyl-CoA in the peroxisome. acetyl-CoA C-acyltransferase (butanoyl-CoA) (EC 2.3.1.16), encoded by Hanpo2_93183. Included by getModelFromHomology
- CoA + 3-oxooctanoyl-CoA => acetyl-CoA + hexanoyl-CoA in the peroxisome. acetyl-CoA C-acyltransferase (hexanoyl-CoA) (EC 2.3.1.16), encoded by Hanpo2_93183. Included by getModelFromHomology
- CoA + 3-oxoicosanoyl-CoA => acetyl-CoA + stearoyl-CoA in the peroxisome. acetyl-CoA C-acyltransferase (stearoyl-CoA) (EC 2.3.1.16), encoded by Hanpo2_93183. Included by getModelFromHomology
- CoA + 3-oxodocosanoyl-CoA => acetyl-CoA + icosanoyl-CoA in the peroxisome. acetyl-CoA C-acyltransferase (icosanoyl-CoA) (EC 2.3.1.16), encoded by Hanpo2_93183. Included by getModelFromHomology
- CoA + 3-oxotetracosanoyl-CoA => acetyl-CoA + docosanoyl-CoA in the peroxisome. acetyl-CoA C-acyltransferase (docosanoyl-CoA) (EC 2.3.1.16), encoded by Hanpo2_93183. Included by getModelFromHomology
- CoA + 3-oxo-cis-hexadec-9-enoyl-CoA => acetyl-CoA + cis-tetradec-7-enoyl-CoA in the peroxisome. acetyl-CoA C-acyltransferase (cis-tetradec-7-enoyl-CoA) (EC 2.3.1.16), encoded by Hanpo2_93183. Included by getModelFromHomology
- CoA + 3-oxo-cis-tetradec-7-enoyl-CoA => acetyl-CoA + cis-dodec-5-enoyl-CoA in the peroxisome. acetyl-CoA C-acyltransferase (cis-dodec-5-enoyl-CoA) (EC 2.3.1.16), encoded by Hanpo2_93183. Included by getModelFromHomology
- CoA + 3-oxo-cis-dodec-5-enoyl-CoA => acetyl-CoA + cis-dec-3-enoyl-CoA in the peroxisome. acetyl-CoA C-acyltransferase (cis-dec-3-enoyl-CoA) (EC 2.3.1.16), encoded by Hanpo2_93183. Included by getModelFromHomology
- CoA + 3-oxo-cis-octadec-9-enoyl-CoA => acetyl-CoA + cis-hexadec-7-enoyl-CoA in the peroxisome. acetyl-CoA C-acyltransferase (cis-hexadec-7-enoyl-CoA) (EC 2.3.1.16), encoded by Hanpo2_93183. Included by getModelFromHomology
- CoA + 3-oxo-cis-hexadec-7-enoyl-CoA => acetyl-CoA + cis-tetradec-5-enoyl-CoA in the peroxisome. acetyl-CoA C-acyltransferase (cis-tetradec-5-enoyl-CoA) (EC 2.3.1.16), encoded by Hanpo2_93183. Included by getModelFromHomology
- CoA + 3-oxo-cis-tetradec-5-enoyl-CoA => acetyl-CoA + cis-dodec-3-enoyl-CoA in the peroxisome. acetyl-CoA C-acyltransferase (cis-dodec-3-enoyl-CoA) (EC 2.3.1.16), encoded by Hanpo2_93183. Included by getModelFromHomology
- 2 acetyl-CoA => acetoacetyl-CoA + CoA in the cytoplasm. acetyl-CoA C-acetyltransferase (EC 2.3.1.9), no gene assigned. Included by getModelFromHomology Closed in the default model.
- ATP + bicarbonate + 3-methylcrotonyl-CoA => ADP + phosphate + 3-methylglutaconyl-CoA in the mitochondrion. 3-methylcrotonyl-CoA carboxylase (EC 6.4.1.4), no gene assigned. Included by getModelFromHomology Closed in the default model.
- dihydrolipoamide + NAD => H+ + lipoamide + NADH in the mitochondrion. glycine-cleavage complex (lipoamide) (EC 1.2.4.2, 1.4.4.2, 1.8.1.4, 2.1.2.10, 2.3.1.61), encoded by Hanpo2_17478 and Hanpo2_91309 and Hanpo2_17421. Included by getModelFromHomology
- 2-oxoglutarate + H+ + lipoamide => CO2 + S(8)-succinyldihydrolipoamide in the mitochondrion. oxoglutarate dehydrogenase (lipoamide) (EC 1.2.4.2, 1.8.1.4, 2.3.1.61), encoded by Hanpo2_17478 and Hanpo2_91309 and Hanpo2_17421. Included by getModelFromHomology
- CoA + S(8)-succinyldihydrolipoamide => dihydrolipoamide + succinyl-CoA in the mitochondrion. oxoglutarate dehydrogenase (dihydrolipoamide S-succinyltransferase) (EC 1.2.4.2, 1.8.1.4, 2.3.1.61), encoded by Hanpo2_17478 and Hanpo2_91309 and Hanpo2_17421. Included by getModelFromHomology